EMBL GEMs Chryseobacterium hominis DSM 19326: Alternate Carbon Metabolism
Organism: Chryseobacterium hominis DSM 19326
67 reactions and 41 genes.
The model file names no subsystems; reactions are grouped by the subsystem or pathway that their identifiers have in BiGG, VMH, KEGG or MetaCyc, so a group may be only a fragment of its pathway.

- 5-Dehydro-D-gluconate + H+ + Nicotinamide adenine dinucleotide phosphate - reduced <=> D-Gluconate + Nicotinamide adenine dinucleotide phosphate in the cytosol. 5-dehydro-D-gluconate reductase (EC 1.1.1.69), encoded by WP_089767562.1.
- D-Ribulose 5-phosphate <=> D-Arabinose 5-phosphate in the cytosol. Arabinose-5-phosphate isomerase (EC 5.3.1.13), encoded by WP_089769160.1.
- 1,4-alpha-D-glucan => Maltohexaose in the cytosol. Alpha-amylase, encoded by WP_089770978.1.
- Maltohexaose => Maltotetraosyltrehalose in the cytosol. Maltooligosyltrehalose synthase (maltohexaose), no gene assigned.
- H2O + Maltotetraosyltrehalose => Maltotetraose + Trehalose in the cytosol. Maltooligosyltrehalose trehalohydrolase (maltotetraosyltrehalose), encoded by WP_089770975.1.
- H2O + Maltotetraose => D-Glucose + Maltotriose in the cytosol. Maltodextrin glucosidase (maltotetraose), encoded by WP_089768673.1.
- H2O + Maltotriose => D-Glucose + Maltose in the cytosol. Maltodextrin glucosidase (maltotriose) (EC 3.2.1.20), encoded by WP_089768673.1.
- Trehalose <=> Maltose in the cytosol. Maltose trehalose isomerase (EC 5.4.99.16), encoded by WP_089771060.1.
- Nicotinamide adenine dinucleotide + Butanol <=> Butanal + H+ + Nicotinamide adenine dinucleotide - reduced in the cytosol. Alcohol dehydrogenase (butanol) (EC 1.1.1, 1.1.1.-), no gene assigned.
- H2O + Nicotinamide adenine dinucleotide phosphate + Propanal => 2 H+ + Nicotinamide adenine dinucleotide phosphate - reduced + Propionate (n-C3:0) in the cytosol. Aldehyde dehydrogenase (propanal, NADP), encoded by WP_089768424.1.
- ATP + Coenzyme A + Propionate (n-C3:0) => ADP + Phosphate + Propanoyl-CoA in the cytosol. Acetate-CoA ligase (ADP-forming) (EC 6.2.1.13), encoded by WP_089770598.1.
- H2O + Oxaloacetate + Propanoyl-CoA => 2-Methylcitrate + Coenzyme A + H+ in the cytosol. 2-methylcitrate synthase (EC 2.3.3.5), no gene assigned.
- 2-Methylcitrate => Cis-2-Methylaconitate + H2O in the cytosol. 2-methylcitrate dehydratase (EC 4.2.1.79), no gene assigned.
- Cis-2-Methylaconitate + H2O <=> Methylisocitrate in the cytosol. 2-methylisocitrate dehydratase (EC 4.2.1.99), encoded by WP_089770421.1.
- Methylisocitrate <=> Pyruvate + Succinate in the cytosol. Methylisocitrate lyase (EC 4.1.3.30), no gene assigned.
- 2-Oxobutanoate + Coenzyme A + Ferredoxin (oxidized form 4:2) <=> CO2 + H+ + Propanoyl-CoA + Ferredoxin (reduced form 4:2) in the cytosol. Pyruvate synthase, no gene assigned.
- Allantoate + 2 H+ + 2 H2O => CO2 + 2 Ammonium + (-)-Ureidoglycolate in the cytosol. Allantoate amidohydrolase (EC 3.5.3.9), no gene assigned.
- D Arabinose <=> D-Ribulose in the cytosol. L-fucose isomerase (EC 5.3.1.3), encoded by WP_089769976.1.
- ATP + Deoxyribose => 2-Deoxy-D-ribose 5-phosphate + ADP + H+ in the cytosol. Deoxyribokinase (EC 2.7.1.15), encoded by WP_089769799.1.
- 2-Deoxy-D-ribose 5-phosphate => Acetaldehyde + Glyceraldehyde 3-phosphate in the cytosol. Deoxyribose-phosphate aldolase (EC 4.1.2.4), encoded by WP_089770977.1.
- Acetaldehyde + H2O + Nicotinamide adenine dinucleotide => Acetate + 2 H+ + Nicotinamide adenine dinucleotide - reduced in the cytosol. Aldehyde dehydrogenase (acetaldehyde, NAD) (EC 1.2.1.5), encoded by WP_089767720.1 or WP_089768243.1 or WP_089768424.1.
- Acetaldehyde + H2O + Nicotinamide adenine dinucleotide phosphate => Acetate + 2 H+ + Nicotinamide adenine dinucleotide phosphate - reduced in the cytosol. Aldehyde dehydrogenase (acetaldehyde, NADP) (EC 1.2.1.5), encoded by WP_089768424.1.
- D-Tagatose 1,6-biphosphate <=> Dihydroxyacetone phosphate + Glyceraldehyde 3-phosphate in the cytosol. Tagatose-bisphosphate aldolase (EC 4.1.2.40), no gene assigned.
- Glycerol 3-phosphate + Nicotinamide adenine dinucleotide phosphate <=> Dihydroxyacetone phosphate + H+ + Nicotinamide adenine dinucleotide phosphate - reduced in the cytosol. Glycerol-3-phosphate dehydrogenase (NADP) (EC 1.1.1.94), encoded by WP_089770597.1.
- D-tartrate => H2O + Oxaloacetate in the cytosol. D(-)-tartrate dehydratase (EC 4.2.1.81), encoded by WP_089769637.1.
- H2O + Sucrose 6-phosphate => D-Fructose + D-Glucose 6-phosphate in the cytosol. Beta-fructofuranosidase (EC 3.2.1.26), encoded by WP_089770386.1.
- ATP + D-Fructose => ADP + D-Fructose 6-phosphate + H+ in the cytosol. Hexokinase (D-fructose:ATP) (EC 2.7.1.4), encoded by WP_089770406.1.
- D-Fructose 6-phosphate + H2O => D-Fructose + Phosphate in the cytosol. D-fructose 6-phosphate phosphatase, encoded by WP_089768349.1.
- D-Mannose 6-phosphate <=> D-Fructose 6-phosphate in the cytosol. Mannose-6-phosphate isomerase (EC 5.3.1.8), encoded by WP_089768876.1 or WP_089770560.1.
- D-Glucose 1-phosphate <=> D-Glucose 6-phosphate in the cytosol. Phosphoglucomutase (EC 5.4.2.5), encoded by WP_089768714.1 or WP_089770057.1.
- D-Glucose 6-phosphate + UDPglucose => H+ + Alpha,alpha'-Trehalose 6-phosphate + UDP in the cytosol. Alpha,alpha-trehalose-phosphate synthase (UDP-forming) (EC 2.4.1.15), no gene assigned.
- H2O + Alpha,alpha'-Trehalose 6-phosphate => D-Glucose 6-phosphate + D-Glucose in the cytosol. Trehalose-6-phosphate hydrolase (EC 3.2.1.93), encoded by WP_089768204.1 or WP_089768673.1.
- Glycerol 3-phosphate + H2O => Glycerol + Phosphate in the cytosol. Glycerol-3-phosphatase (EC 3.1.3.21), encoded by WP_089768349.1.
- Galactitol 1-phosphate + Nicotinamide adenine dinucleotide <=> H+ + Nicotinamide adenine dinucleotide - reduced + D-Tagatose 6-phosphate in the cytosol. Galactitol-1-phosphate dehydrogenase (EC 1.1.1.251, 1.1.1.), no gene assigned.
- ATP + D-Tagatose 6-phosphate => ADP + H+ + D-Tagatose 1,6-biphosphate in the cytosol. Phosphofructokinase (EC 2.7.1.56), encoded by WP_089770789.1.
- Hydroxypyruvate <=> 2-Hydroxy-3-oxopropanoate in the cytosol. Hydroxypyruvate isomerase (EC 5.3.1.22), no gene assigned.
- 2-Hydroxy-3-oxopropanoate + H+ + Nicotinamide adenine dinucleotide - reduced <=> (R)-Glycerate + Nicotinamide adenine dinucleotide in the cytosol. Tartronate semialdehyde reductase (EC 1.1.1.60), no gene assigned.
- H+ + Hydroxypyruvate + Nicotinamide adenine dinucleotide - reduced => (R)-Glycerate + Nicotinamide adenine dinucleotide in the cytosol. Hydroxypyruvate reductase (NADH) (EC 1.1.1.81), encoded by WP_089769181.1 or WP_089770748.1.
- H2O + Lactose => D-Galactose + D-Glucose in the cytosol. B-galactosidase (EC 3.2.1.23), encoded by WP_089770280.1.
- ATP + D-Galactose <=> ADP + Alpha-D-Galactose 1-phosphate + H+ in the cytosol. Galactokinase (EC 2.7.1.6), no gene assigned.
- Alpha-D-Galactose 1-phosphate + UDPglucose <=> D-Glucose 1-phosphate + UDPgalactose in the cytosol. UDPglucose--hexose-1-phosphate uridylyltransferase (EC 2.7.7.12), no gene assigned.
- UDPglucose <=> UDPgalactose in the cytosol. UDPglucose 4-epimerase (EC 5.1.3.2), encoded by WP_089767672.1 or WP_089767782.1 or WP_089771064.1.
- H2O + Lactose => D-Galactose + D-Glucose in the periplasm. B-galactosidase (EC 3.2.1.23), encoded by WP_089770280.1.
- H2O + L-Lactaldehyde + Nicotinamide adenine dinucleotide => 2 H+ + L-Lactate + Nicotinamide adenine dinucleotide - reduced in the cytosol. Lactaldehyde dehydrogenase (EC 1.2.1.22), encoded by WP_089768424.1.
- Succinyl-CoA => (S)-Methylmalonyl-CoA in the cytosol. Methylmalonyl-CoA mutase, encoded by WP_089770203.1.
- H+ + (S)-Methylmalonyl-CoA => CO2 + Propanoyl-CoA in the cytosol. Methylmalonyl-CoA decarboxylase (EC 4.1.1.9), no gene assigned.
- (R)-Methylmalonyl-CoA <=> (S)-Methylmalonyl-CoA in the cytosol. Methylmalonyl-CoA epimerase (EC 5.1.99.1), encoded by WP_089770813.1.
- Succinyl-CoA => (R)-Methylmalonyl-CoA in the cytosol. Methylmalonyl-CoA mutase (EC 5.4.99.2), encoded by WP_089770203.1.
- ATP + Coenzyme A + Phenylacetic acid => AMP + Phenylacetyl-CoA + Diphosphate in the cytosol. Phenylacetate-CoA ligase (EC 6.2.1.30), no gene assigned.
- H+ + Nicotinamide adenine dinucleotide phosphate - reduced + O2 + Phenylacetyl-CoA => H2O + Nicotinamide adenine dinucleotide phosphate + Ring 1,2-epoxyphenylacetyl-CoA in the cytosol. Ring 1,2-phenylacetyl-CoA epoxidase (NADPH), no gene assigned.
- Ring 1,2-epoxyphenylacetyl-CoA <=> 2-oxepin-2(3H)-ylideneacetyl-CoA in the cytosol. Ring 1,2-epoxyphenylacetyl-CoA isomerase (oxepin-CoA forming), encoded by WP_089770162.1.
- 2-oxepin-2(3H)-ylideneacetyl-CoA + 2 H2O + Nicotinamide adenine dinucleotide phosphate => 3-oxo-5,6-dehydrosuberyl-CoA + 2 H+ + Nicotinamide adenine dinucleotide phosphate - reduced in the cytosol. Oxepin-CoA hydrolase/ 3-oxo-5,6-dehydrosuberyl-CoA semialdehyde dehydrogenase (NADP+), encoded by WP_089769309.1.
- 3-oxo-5,6-dehydrosuberyl-CoA + Coenzyme A => 2,3-dehydroadipyl-CoA + Acetyl-CoA in the cytosol. 3-oxo-5,6-dehydrosuberyl-CoA thiolase (EC 2.3.1.223), encoded by WP_089769311.1 and WP_089770162.1.
- 2,3-dehydroadipyl-CoA + H2O <=> (3S)-3-Hydroxyadipyl-CoA in the cytosol. 2,3-dehydroadipyl-CoA hydratase (EC 4.2.1.17), no gene assigned.
- (3S)-3-Hydroxyadipyl-CoA + Nicotinamide adenine dinucleotide <=> H+ + Nicotinamide adenine dinucleotide - reduced + 3-Oxoadipyl-CoA in the cytosol. 3-hydroxyadipyl-CoA dehydrogenase (NAD+) (EC 1.1.1.35), no gene assigned.
- 2-Phosphoglycolate + H2O => Glycolate + Phosphate in the cytosol. Phosphoglycolate phosphatase (EC 3.1.3.18), encoded by WP_089769393.1 or WP_089770057.1.
- D-Mannose 1-phosphate <=> D-Mannose 6-phosphate in the cytosol. Phosphomannomutase (EC 5.4.2.8), encoded by WP_089769472.1 or WP_089771049.1.
- H2O + D-Mannose 6-phosphate => D-Mannose + Phosphate in the cytosol. Mannose 6-phosphate phosphatase, encoded by WP_089768349.1.
- ATP + D-Mannose => ADP + H+ + D-Mannose 6-phosphate in the cytosol. Hexokinase (D-mannose:ATP) (EC 2.7.1.7), no gene assigned.
- H2O + Sucrose => D-Fructose + D-Glucose in the cytosol. Sucrose hydrolyzing enzyme (EC 3.2.1.48), encoded by WP_089770386.1.
- H2O + UDPgalactose => Alpha-D-Galactose 1-phosphate + 2 H+ + UMP in the periplasm. UDPgalactose pyrophosphohydrolase (EC 3.6.1.45), encoded by WP_089768820.1.
- Alpha-D-Galactose 1-phosphate + H2O => D-Galactose + Phosphate in the periplasm. D-galactose 1-phosphatase (EC 3.1.3.94), encoded by WP_089771015.1.
- H2O + UDPglucose => D-Glucose 1-phosphate + 2 H+ + UMP in the periplasm. UDPglucose pyrophosphohydrolase (EC 3.6.1.9), encoded by WP_089768820.1.
- D-Xylose <=> D-Xylulose in the cytosol. Xylose isomerase (EC 5.3.1.5), no gene assigned.
- ATP + D-Xylulose => ADP + H+ + D-Xylulose 5-phosphate in the cytosol. Xylulokinase (EC 2.7.1.17), no gene assigned.
- H2O + Alpha-D-Ribose 5-phosphate => Phosphate + D-Ribose in the cytosol. Ribose 5-phosphate phosphatase, encoded by WP_089768349.1.
- ATP + D-Ribose => ADP + H+ + Alpha-D-Ribose 5-phosphate in the cytosol. Ribokinase (EC 2.7.1.15), encoded by WP_089769799.1.